Organism: Desulfitobacterium metallireducens DSM 15288. Proteins placed by automatic annotation (unreviewed entries).

Sub-pathway: phosphatidylglycerol from CDP-diacylglycerol
Step 1 of 2: CDP-diacylglycerol--glycerol-3-phosphate 1-phosphatidyltransferase (EC 2.7.8.5). Genes: DESME_05930 (W0EAT7)
  a CDP-1,2-diacyl-sn-glycerol + sn-glycerol 3-phosphate = a 1,2-diacyl-sn-glycero-3-phospho-(1'-sn-glycero-3'-phosphate) + CMP + H(+) [RHEA:12593]

Pathway: phosphatidylglycerol biosynthesis (phospholipid metabolism) in Desulfitobacterium metallireducens DSM 15288.
